AMP biosynthesis via de novo pathway in Noviherbaspirillum galbum

Class: Purine metabolism. Proteins placed by automatic annotation (unreviewed entries).

Sub-pathway: AMP from IMP
Step 1 of 2: adenylosuccinate synthase (EC 6.3.4.4). Genes: purA (G3574_16195, A0A6B3SP25)
  IMP + L-aspartate + GTP = N(6)-(1,2-dicarboxyethyl)-AMP + GDP + phosphate + 2 H(+) [RHEA:15753]
Step 2 of 2: adenylosuccinate lyase (EC 4.3.2.2). Genes: purB (G3574_10025, A0A6B3SKY5)
  N(6)-(1,2-dicarboxyethyl)-AMP = fumarate + AMP [RHEA:16853]
  (2S)-2-[5-amino-1-(5-phospho-beta-D-ribosyl)imidazole-4-carboxamido]succinate = 5-amino-1-(5-phospho-beta-D-ribosyl)imidazole-4-carboxamide + fumarate [RHEA:23920]
